L-tryptophan degradation via kynurenine pathway in Vicugna pacos

Class: Amino-acid degradation. Proteins placed by automatic annotation (unreviewed entries).

Sub-pathway: L-kynurenine from L-tryptophan
Step 1 of 2: tryptophan 2,3-dioxygenase (EC 1.13.11.11). Genes: TDO2 (A0A6I9IJG2)
  L-tryptophan + O2 = N-formyl-L-kynurenine [RHEA:24536]
Step 2 of 2: arylformamidase (EC 3.5.1.9). Genes: AFMID (A0A6I9I1J5)
  N-formyl-L-kynurenine + H2O = L-kynurenine + formate + H(+) [RHEA:13009]
